Path2Models BMID000000141079: Betalain biosynthesis
Organism: Methanocella paludicola (strain DSM 17711 / JCM 13418 / NBRC 101707 / SANAE)
1 reaction and 1 gene.
The model assigns no subsystems; reactions are grouped by the KEGG pathway of their KEGG reaction, so a group may be only a fragment of its pathway. Arrows are two-way because the pipeline did not curate directions.

1. 3,4-Dihydroxy-L-phenylalanine carboxy-lyase, EC 4.1.1.25, 4.1.1.28
   H(+) + L-dopa zwitterion <=> CO(2) + dopamine  (intracellular)
   Genes: mfnA [MCP_0399]
   KEGG R02080